Folate metabolism in Anaerostipes caccae ERR2221232
Subsystem of AGORA2 Anaerostipes caccae ERR2221232, a genome-scale metabolic model of Anaerostipes caccae ERR2221232, version 2.01. It holds 22 reactions and 17 genes.

1. 4-amino-4-deoxychorismate synthase, EC 2.6.1.85
   chorismate + L-glutamine → 4-amino-4-deoxychorismate + L-glutamate  (cytosol)
   Genes: ERR2221232.contigs.RAST.CDS.2817 or ERR2221232.contigs.RAST.CDS.928 or ERR2221232.contigs.RAST.CDS.2816

2. 4-aminobenzoate synthase, EC 4.1.3.38
   4-amino-4-deoxychorismate → 4-Aminobenzoate + H+ + Pyruvate  (cytosol)
   Genes: ERR2221232.contigs.RAST.CDS.2815

3. dihydropteroate synthase, EC 2.5.1.15
   2-Amino-4-hydroxy-6-hydroxymethyl-7,8-dihydropteridine + 4-Aminobenzoate → Dihydropteroate + H2O  (cytosol)
   Genes: ERR2221232.contigs.RAST.CDS.2647

4. dihydrofolate synthase, EC 6.3.2.12
   ATP + Dihydropteroate + L-glutamate → ADP + 7,8-Dihydrofolate + H+ + phosphate  (cytosol)
   Genes: (ERR2221232.contigs.RAST.CDS.2649 or ERR2221232.contigs.RAST.CDS.358) and (ERR2221232.contigs.RAST.CDS.2649 or ERR2221232.contigs.RAST.CDS.358)

5. dihydrofolate reductase, EC 1.5.1.3
   7,8-Dihydrofolate + NADP+ ⇌ Folate + NADPH  (cytosol)
   Genes: ERR2221232.contigs.RAST.CDS.1394 or ERR2221232.contigs.RAST.CDS.436

6. Dihydrofolate Reductase, EC 1.5.1.3
   7,8-Dihydrofolate + H+ + NADPH ⇌ NADP+ + 5,6,7,8-Tetrahydrofolate  (cytosol)
   Genes: ERR2221232.contigs.RAST.CDS.436 or ERR2221232.contigs.RAST.CDS.1394

7. TetrahydrofolateL-glutamate gamma-ligase (ADP-forming), EC 6.3.2.17
   ATP + L-glutamate + 5,6,7,8-Tetrahydrofolate → ADP + H+ + phosphate + Tetrahydrofolyl-[Glu](2)  (cytosol)
   Genes: (ERR2221232.contigs.RAST.CDS.358 or ERR2221232.contigs.RAST.CDS.2649) and (ERR2221232.contigs.RAST.CDS.2649 or ERR2221232.contigs.RAST.CDS.358)

8. Formate-Tetrahydrofolate Ligase, EC 6.3.2.17
   ATP + Formate + 5,6,7,8-Tetrahydrofolate → 10-Formyltetrahydrofolate + ADP + phosphate  (cytosol)
   Genes: ERR2221232.contigs.RAST.CDS.3347

9. Folylpolyglutamate Synthetase (10Fthf), EC 6.3.2.17
   10-Formyltetrahydrofolate + ATP + 4 L-glutamate → 10-formyltetrahydrofolate-[Glu](5) + ADP + 3 H2O + H+ + phosphate  (cytosol)
   Genes: (ERR2221232.contigs.RAST.CDS.358 or ERR2221232.contigs.RAST.CDS.2649) and (ERR2221232.contigs.RAST.CDS.2649 or ERR2221232.contigs.RAST.CDS.358)

10. Methenyltetrahydrofolate Cyclohydrolase, EC 3.5.4.9
   H2O + 5,10-Methenyltetrahydrofolate ⇌ 10-Formyltetrahydrofolate + H+  (cytosol)
   Genes: ERR2221232.contigs.RAST.CDS.3347 or (ERR2221232.contigs.RAST.CDS.3348 and ERR2221232.contigs.RAST.CDS.3348)

11. dihydropteroate synthase, EC 2.5.1.15
   2-Amino-4-hydroxy-6-hydroxymethyl-7,8-dihydropteridine diphosphate + 4-Aminobenzoate → Dihydropteroate + Diphosphate  (cytosol)
   Genes: ERR2221232.contigs.RAST.CDS.2647

12. alkaline phosphatase (Dihydroneopterin), EC 3.1.3.1
   7,8-dihydroneopterin 3-triphosphate(4-) + 3 H2O → Dihydroneopterin + 2 H+ + 3 phosphate  (cytosol)
   Genes: ERR2221232.contigs.RAST.CDS.2648

13. dihydroneopterin aldolase, EC 4.1.2.25
   Dihydroneopterin → 2-Amino-4-hydroxy-6-hydroxymethyl-7,8-dihydropteridine + glycolaldehyde  (cytosol)
   Genes: ERR2221232.contigs.RAST.CDS.2646

14. 2-amino-4-hydroxy-6-hydroxymethyldihydropteridine diphosphokinase, EC 2.7.6.3
   2-Amino-4-hydroxy-6-hydroxymethyl-7,8-dihydropteridine + ATP → 2-Amino-4-hydroxy-6-hydroxymethyl-7,8-dihydropteridine diphosphate + AMP + H+  (cytosol)
   Genes: ERR2221232.contigs.RAST.CDS.2646

15. Meso-diaminopimelate D-dehydrogenase, EC 1.4.1.16
   meso-2,6-Diaminoheptanedioate + H2O + NADP+ ⇌ H+ + L-2-Amino-6-oxopimelate + NADPH + Ammonium  (cytosol)
   Genes: ERR2221232.contigs.RAST.CDS.444

16. 5-Formethyltetrahydrofolate Cyclo-Ligase, EC 6.3.3.2
   5-formyltetrahydrofolate(2-) + ATP → ADP + 5,10-Methenyltetrahydrofolate + phosphate  (cytosol)
   Genes: ERR2221232.contigs.RAST.CDS.2178

17. Methylenetetrahydrofolate Dehydrogenase (NADP), EC 1.5.1.5
   5,10-Methylenetetrahydrofolate + NADP+ ⇌ 5,10-Methenyltetrahydrofolate + NADPH  (cytosol)
   Genes: ERR2221232.contigs.RAST.CDS.3348 and ERR2221232.contigs.RAST.CDS.3348

18. methylenetetrahydrofolate reductase NADPH2, EC 1.5.1.20
   5-Methyltetrahydrofolate + NADP+ ⇌ 2 H+ + 5,10-Methylenetetrahydrofolate + NADPH  (cytosol)
   Genes: ERR2221232.contigs.RAST.CDS.1675

19. GTP 7, 8-8, 9-Dihydrolase, EC 3.5.4.16
   GTP + H2O → Formamidopyrimidine nucleoside triphosphate  (cytosol)
   Genes: ERR2221232.contigs.RAST.CDS.1952

20. Formamidopyrimidine Nucleoside Triphosphate 7, 8-8, 9-Dihydrolase, EC 3.5.4.16
   Formamidopyrimidine nucleoside triphosphate + H2O → 2,5-Diaminopyrimidine nucleoside triphosphate + Formate + H+  (cytosol)
   Genes: ERR2221232.contigs.RAST.CDS.1952

21. GTP 7, 8-8, 9-Dihydrolase, EC 3.5.4.16
   2,5-Diaminopyrimidine nucleoside triphosphate → 2,5-Diamino-6-(5-triphosphoryl-3,4-trihydroxy-2-oxopentyl)- amino-4-oxopyrimidine  (cytosol)
   Genes: ERR2221232.contigs.RAST.CDS.1952

22. 2-Amino-4-Hydroxy-6- (Erythro-1, 2, 3-Trihydroxypropyl) Dihydropteridine Triphosphate 7, 8-8, 9-Dihydrolase, EC 3.5.4.16
   7,8-dihydroneopterin 3-triphosphate(4-) + H2O → 2,5-Diamino-6-(5-triphosphoryl-3,4-trihydroxy-2-oxopentyl)- amino-4-oxopyrimidine  (cytosol)
   Genes: ERR2221232.contigs.RAST.CDS.1952